Organism: Amborella trichopoda
Source: MapMan bin assignment (PLAZA 5.0)

Component (1):
ATR0564G365

Component (1):
ATR0782G020

MapMan bin: RNA processing > RNA modification > tRNA methylation > TRM9-TRM112 tRNA uridine-methyltransferase complex
Identifier: 16.5.7.4
Parent bin: RNA processing > RNA modification > tRNA methylation
Child terms with annotated genes: RNA processing > RNA modification > tRNA methylation > TRM9-TRM112 tRNA uridine-methyltransferase complex > component TRM9 (1); RNA processing > RNA modification > tRNA methylation > TRM9-TRM112 tRNA uridine-methyltransferase complex > component TRM112 (1)
